Organism: Hoskinsella hominis. Proteins placed by automatic annotation (unreviewed entries).

Sub-pathway: formate from pyruvate
Step 1 of 1: formate C-acetyltransferase (EC 2.3.1.54). Genes: pflB (H9Q80_10180, A0A7G9GIM9)
  formate + acetyl-CoA = pyruvate + CoA [RHEA:11844]

Pathway: pyruvate fermentation (fermentation) in Hoskinsella hominis.
